L-cysteine biosynthesis in Paraburkholderia tuberum

Class: Amino-acid biosynthesis. Proteins placed by automatic annotation (unreviewed entries).

Sub-pathway: L-cysteine from L-serine
Step 2 of 2: cysteine synthase (EC 2.5.1.47). Genes: SAMN05445850_0605 (A0A1H1AU71)
  O-acetyl-L-serine + hydrogen sulfide = L-cysteine + acetate [RHEA:14829]
